EMBL GEMs Limimonas halophila DSM 25584: Murein Recycling
Organism: Limimonas halophila DSM 25584
16 reactions and 14 genes.
The model file names no subsystems; reactions are grouped by the subsystem or pathway that their identifiers have in BiGG, VMH, KEGG or MetaCyc, so a group may be only a fragment of its pathway.

1. D-alanine-D-alanine dipeptidase (ALAALAD), EC 3.4.13.22
   D-Alanyl-D-alanine + H2O → 2 D-Alanine  (cytosol)
   Genes: WP_090020379.1

2. Murein D,D-endopeptidase (murein5px4p) (periplasm) (MDDEP3pp)
   H2O + Two disacharide linked murein units, pentapeptide crosslinked tetrapeptide (A2pm->D-ala) (middle of chain) → Two linked disacharide pentapeptide and tetrapeptide murein units (uncrosslinked, middle of chain)  (periplasm)
   Genes: WP_090018426.1

3. Murein D,D-endopeptidase (murein4px4px4p) (periplasm) (MDDEP4pp)
   H2O + Three disacharide linked murein units (tetrapeptide crosslinked tetrapeptide (A2pm->D-ala) & tetrapeptide corsslinked tetrapeptide (A2pm->D-ala)) (middle of chain) → Three disacharide linked murein units (tetrapeptide crosslinked tetrapeptide (A2pm->D-ala), one uncrosslinked tetrapaptide) (middle of chain)  (periplasm)
   Genes: WP_090018426.1

4. Murein lytic transglycosylase (murein4px4p4p) (periplasm) (MLTGY4pp)
   Three disacharide linked murein units (tetrapeptide crosslinked tetrapeptide (A2pm->D-ala), one uncrosslinked tetrapaptide) (middle of chain) → N-Acetyl-D-glucosamine(anhydrous)N-Acetylmuramyl-tetrapeptide + Two disacharide linked murein units, tetrapeptide corsslinked tetrapeptide (A2pm->D-ala) (middle of chain)  (periplasm)
   Genes: WP_090018840.1 or WP_090019018.1 or WP_090020083.1 or WP_090020401.1

5. N-Acetyl-D-glucosamine(anhydrous)N-Acetylmuramyl-tetrapeptide amidase (periplasm) (AGM4PApp)
   N-Acetyl-D-glucosamine(anhydrous)N-Acetylmuramyl-tetrapeptide + H2O → L-alanine-D-glutamate-meso-2,6-diaminoheptanedioate-D-alanine + N-Acetyl-D-glucosamine(anhydrous)N-Acetylmuramic acid  (periplasm)
   Genes: WP_090018422.1

6. Tetrapeptide L,D-carboxypeptidase (periplasm) (4PCPpp)
   L-alanine-D-glutamate-meso-2,6-diaminoheptanedioate-D-alanine + H2O → L-alanine-D-glutamate-meso-2,6-diaminoheptanedioate + D-Alanine  (periplasm)

7. Tripeptide (LalaDgluMdap) transport via ABC system (periplasm) (3PEPTabcpp)
   ATP [cytosol] + H2O [cytosol] + L-alanine-D-glutamate-meso-2,6-diaminoheptanedioate [periplasm] → L-alanine-D-glutamate-meso-2,6-diaminoheptanedioate [cytosol] + ADP [cytosol] + H+ [cytosol] + Phosphate [cytosol]

8. L-alanyl-gamma-D-glutamyl-meso-diaminopimelate hydrolase (LADGMDH)
   L-alanine-D-glutamate-meso-2,6-diaminoheptanedioate + H2O → Meso-2,6-Diaminoheptanedioate + L-alanine-D-glutamate  (cytosol)

9. L-alanyl-gamma-glutamate epimerase (ALAGLUE), EC 5.1.1.20
   L-alanine-D-glutamate ⇌ L-alanine-L-glutamate  (cytosol)
   Genes: WP_090019961.1

10. L-alanyl-gamma-L-glutamate peptidase (LALGP), EC 3.4.13.18
   L-alanine-L-glutamate + H2O → L-Alanine + L-Glutamate  (cytosol)

11. Murein D,D-endopeptidase (murein4px4p) (periplasm) (MDDEP1pp)
   H2O + Two disacharide linked murein units, tetrapeptide corsslinked tetrapeptide (A2pm->D-ala) (middle of chain) → Two linked disacharide tetrapeptide murein units (uncrosslinked, middle of chain)  (periplasm)
   Genes: WP_090018426.1

12. Murein lytic transglycosylase (murein4p4p) (periplasm) (MLTGY1pp)
   Two linked disacharide tetrapeptide murein units (uncrosslinked, middle of chain) → 2 N-Acetyl-D-glucosamine(anhydrous)N-Acetylmuramyl-tetrapeptide  (periplasm)
   Genes: WP_090018840.1 or WP_090019018.1 or WP_090020083.1 or WP_090020401.1

13. Murein L,D-endopeptidase (murein5px3p) (periplasm) (MLDEP2pp)
   H2O + Two disacharide linked murein units, pentapeptide corsslinked tripeptide (A2pm->A2pm) (middle of chain) → Two linked disacharide pentapeptide and tripeptide murein units (uncrosslinked, middle of chain)  (periplasm)
   Genes: WP_090018812.1 or WP_090019021.1 or WP_090019785.1 or WP_090020875.1 or WP_090022589.1 or WP_090022592.1

14. Murein lytic transglycosylase (murein4p3p) (periplasm) (MLTGY2pp)
   Two linked disacharide tetrapeptide and tripeptide murein units (uncrosslinked, middle of chain) → N-Acetyl-D-glucosamine(anhydrous)N-Acetylmuramyl-tripeptide + N-Acetyl-D-glucosamine(anhydrous)N-Acetylmuramyl-tetrapeptide  (periplasm)
   Genes: WP_090018840.1 or WP_090019018.1 or WP_090020083.1 or WP_090020401.1

15. N-Acetyl-D-glucosamine(anhydrous)N-Acetylmuramyl-tripeptide amidase (periplasm) (AGM3PApp)
   N-Acetyl-D-glucosamine(anhydrous)N-Acetylmuramyl-tripeptide + H2O → L-alanine-D-glutamate-meso-2,6-diaminoheptanedioate + N-Acetyl-D-glucosamine(anhydrous)N-Acetylmuramic acid  (periplasm)
   Genes: WP_090018422.1

16. Murein lytic transglycosylase (murein3p3p) (periplasm) (MLTGY3pp)
   Two linked disacharide tripeptide murein units (uncrosslinked, middle of chain) → 2 N-Acetyl-D-glucosamine(anhydrous)N-Acetylmuramyl-tripeptide  (periplasm)
   Genes: WP_090018840.1 or WP_090019018.1 or WP_090020083.1 or WP_090020401.1